Organism: Sporothrix brasiliensis 5110. Proteins placed by automatic annotation (unreviewed entries).

Sub-pathway: prephenate from chorismate
Step 1 of 1: chorismate mutase (EC 5.4.99.5). Genes: SPBR_07538 (A0A0C2IR54)
  chorismate = prephenate [RHEA:13897]

Pathway: prephenate biosynthesis (metabolic intermediate biosynthesis) in Sporothrix brasiliensis 5110.
